Organism: Bos taurus

Receptors in cell-cell communication lists:
1. CD28 (T-cell-specific surface glycoprotein CD28): listed by ConnectomeDB2025; inferred from the human pair; PMID 21530327
2. CTLA4: listed by ConnectomeDB2025; inferred from the human pair; PMID 21530327
3. ICOS (Inducible T-cell costimulator): listed by ConnectomeDB2025; inferred from the human pair; PMID 10617205

Ligand: ICOSLG